23S rRNA modification in Immundisolibacter cernigliae TR3.2

Genome GCF_001697225.1 (Gammaproteobacteria); 7 of 12 orthologous groups present.

- RlmE, 23S rRNA U2552 (ribose-2'-O)-methylase RlmE/FtsJ (COG0293; EC 2.1.1.166): PG2T_RS03350 (WP_068802826.1, 208 aa)
- RlmH, 23S rRNA pseudoU1915 N3-methylase RlmH (COG1576; EC 2.1.1.177): PG2T_RS02490 (WP_068802676.1, 157 aa)
- RlmJ, 23S rRNA A2030 N6-methylase RlmJ (COG2961; EC 2.1.1.266): PG2T_RS14250 (WP_068806961.1, 280 aa)
- RlmK, 23S rRNA G2069 N7-methylase RlmK or C1962 C5-methylase RlmI (COG1092; EC 2.1.1.264): PG2T_RS04550 (WP_202816422.1, 398 aa)
- RlmN, 23S rRNA A2503 and tRNA A37 adenine C2-methylase RlmN (COG0820; EC 2.1.1.192): PG2T_RS14905 (WP_068807274.1, 364 aa)
- RluA, 23S rRNA- or tRNA-specific pseudouridine synthase RluA (COG0564; EC 5.4.99.28;EC 5.4.99.29): PG2T_RS04660 (WP_202816424.1, 307 aa), PG2T_RS11565 (WP_145931082.1, 318 aa)
- YhaM, 23S rRNA maturation 3'-5' exoribonuclease YhaM (COG3481): PG2T_RS08010 (WP_068804053.1, 614 aa)
Not found in this genome: RlmF (COG3129), RlmL (COG0116), RlmM (COG2933), RlhA (COG0826), MrnC (COG1939)
